Caspase-mediated cleavage of cytoskeletal proteins

Organism: Danio rerio
Source: Reactome R-DRE-264870

Inferred computationally, by protein orthology, from the curated human pathway; names of forms and residue numbers follow that pathway's proteins.

Parent pathway: Apoptotic cleavage of cellular proteins

Evidence (PubMed): 17254298, 12655297, 17599937

Steps (the source gives no order):

Step 1: Caspase mediated cleavage of alpha-II-Fodrin
Reaction: SPTAN1 → SPTAN1(1-1185) + SPTAN1(1186-2472)
Compartment: cytosol
Enzyme or catalyst: Caspase-3, cysteine-type endopeptidase activity (EC 3.4.22.-)
Where:
  Caspase-3 = complex of 2 CASP3(29-175):CASP3(176-277)
  CASP3(29-175):CASP3(176-277) = complex of casp3a(176-277), casp3a(29-175)
Evidence (PubMed): 12655297, 9624143
Follows, from another pathway: Cleavage of Procaspase-3 by the apoptosome (in Activation of caspases through apoptosome-mediated cleavage)

Step 2: Caspase-mediated cleavage of GAS2
Reaction: gas2b(1-313) → gas2b(1-279) + gas2b(280-313)
Compartment: cytosol
Enzyme or catalyst: Caspase-3, Caspase-7, cysteine-type endopeptidase activity (EC 3.4.22.-)
Where:
  Caspase-3, Caspase-7 = any of Caspase-3, Caspase-7
  Caspase-7 = complex of 2 CASP7(24-198):CASP7(207-303)
  CASP7(24-198):CASP7(207-303) = complex of CASP7(207-303), CASP7(24-198)
Evidence (PubMed): 10564664, 7489707
Follows, from another pathway: Cleavage of Procaspase-3 by the apoptosome (in Activation of caspases through apoptosome-mediated cleavage); Cleavage of Procaspase-7 by the apoptosome (in Activation of caspases through apoptosome-mediated cleavage); Dissociation of Caspase-7 from DIABLO:XIAP:Caspase-7 (in SMAC(DIABLO)-mediated dissociation of IAP:caspase complexes)

Step 3: Caspase mediated cleavage of vimentin at IDVD (259)
Reaction: viml(2-466) → viml(2-259) + viml(260-466)
Compartment: cytosol
Enzyme or catalyst: active caspase-8, cysteine-type endopeptidase activity (active unit: Caspase-8 dimer) (EC 3.4.22.-)
Where:
  active caspase-8 = complex of 2 Caspase-8 dimer
  Caspase-8 dimer = complex of Homologues of CASP8(385-479), Homologues of CASP8(217-374)
  Homologues of CASP8(385-479) = any of casp20(385-479), casp10(385-479)
  Homologues of CASP8(217-374) = any of casp20(217-374), casp10(217-374)
Evidence (PubMed): 11423904, 10469173

Step 4: Caspase-mediated cleavage of vimentin at TNLD (429)
Reaction: viml(2-466) → viml(2-429) + viml(430-466)
Compartment: cytosol
Enzyme or catalyst: active caspase-6, cysteine-type endopeptidase activity (EC 3.4.22.-)
Where:
  active caspase-6 = complex of 2 CASP6(24-179):CASP6(194-293)
  CASP6(24-179):CASP6(194-293) = complex of casp6a(194-293), casp6a(24-179)
Evidence (PubMed): 11423904, 10469173

Step 5: Caspase-mediated cleavage of gelsolin
Reaction: gsnb(28-782) → gsnb(28-403) + gsnb(404-782)
Compartment: cytosol
Enzyme or catalyst: Caspase-3, cysteine-type endopeptidase activity (EC 3.4.22.-)
Evidence (PubMed): 9323209, 9930654
Follows, from another pathway: Cleavage of Procaspase-3 by the apoptosome (in Activation of caspases through apoptosome-mediated cleavage)

Step 6: Caspase-mediated cleavage of vimentin at DSVD (85)
Reaction: viml(2-466) → viml(2-85) + viml(86-466)
Compartment: cytosol
Enzyme or catalyst: Caspase-3, Caspase-7, cysteine-type endopeptidase activity (EC 3.4.22.-)
Evidence (PubMed): 11423904, 10469173
Follows, from another pathway: Cleavage of Procaspase-3 by the apoptosome (in Activation of caspases through apoptosome-mediated cleavage); Cleavage of Procaspase-7 by the apoptosome (in Activation of caspases through apoptosome-mediated cleavage); Dissociation of Caspase-7 from DIABLO:XIAP:Caspase-7 (in SMAC(DIABLO)-mediated dissociation of IAP:caspase complexes)

Genes (9): A0A0R4IJE4, casp10, casp3a, casp6a, casp7, gas2b, gsnb, sptan1, viml